Organism: Spirodela polyrhiza
Source: MapMan bin assignment (MapMan store resource 545)

Subgroup 1 (3):
spipo1g0027600, spipo2g0043600, spipo7g0001000

Subgroup 2 (1):
spipo1g0059800

MapMan bin: Chromatin organisation > post-translational histone modification > histone methylation > KDM1-type histone demethylase activities
Identifier: 12.3.1.3
Parent bin: Chromatin organisation > post-translational histone modification > histone methylation
Child terms with annotated genes: Chromatin organisation > post-translational histone modification > histone methylation > KDM1-type histone demethylase activities > histone demethylase (KDM1a/b/c) (3); Chromatin organisation > post-translational histone modification > histone methylation > KDM1-type histone demethylase activities > histone demethylase (KDM1d) (1)
